Organism: Setaria italica
Source: MapMan bin assignment (PLAZA 5.0)

Genes assigned to this bin (1):
- Seita.5G119800

MapMan bin: Carbohydrate metabolism > oligosaccharide metabolism > raffinose synthase
Identifier: 3.4.2
Parent bin: Carbohydrate metabolism > oligosaccharide metabolism
